One subsystem of EMBL GEMs Luteimonas tolerans UM1, a genome-scale metabolic model of Luteimonas tolerans UM1: 6 reactions and 3 genes.
The model file names no subsystems; reactions are grouped by the subsystem or pathway that their identifiers have in BiGG, VMH, KEGG or MetaCyc, so a group may be only a fragment of its pathway.

- Acetyl-CoA + Decanoyl CoA <-> 3-Oxododecanoyl-CoA + CoA in the cytosol. Acetyl CoA C acyltransferase  decanoyl CoA (EC 2.3.1.16), encoded by WP_076588346.1.
- Acetyl-CoA + Dodecanoyl CoA n C120CoA <-> 3-Oxotetradecanoyl-CoA + CoA in the cytosol. Acetyl CoA C acyltransferase  dodecanoyl CoA, encoded by WP_076588346.1.
- O2 + 2 2-Methylbutanoyl-CoA -> 2 H2O + 2 Trans-2-Methylbut-2-enoyl-CoA in the cytosol. Acyl CoA dehydrogenase  2 methylbutnoyl CoA (EC 1.3.99.2), encoded by WP_076587767.1.
- NAD+ + Decanoyl CoA <-> Trans-Dec-2-enoyl-CoA + H+ + NADH in the cytosol. Acyl CoA dehydrogenase  decanoyl CoA (EC 1.1.1, 1.3.99.3), encoded by WP_076587767.1.
- NAD+ + Dodecanoyl CoA n C120CoA <-> H+ + NADH + Trans Dodec 2 enoyl CoA in the cytosol. Acyl CoA dehydrogenase  dodecanoyl CoA, encoded by WP_076587767.1.
- NAD+ + 3-Hydroxy-2-methylpropanoate -> H+ + NADH + S Methylmalonate semialdehyde in the cytosol. 3 hydroxyacyl CoA dehydrogenase, encoded by WP_076588348.1.

Genes: WP_076588346.1, WP_076587767.1, WP_076588348.1

Subsystem: Lipids